Lipoprotein biosynthesis (signal peptide cleavage) in Phytomonospora endophytica

Class: Protein modification. Proteins placed by automatic annotation (unreviewed entries).

Other members. Genes: lspA (HNR73_000621, A0A841FJG0)
